Organism: Prolemur simus. Proteins placed by automatic annotation (unreviewed entries).

Sub-pathway: N-acetylputrescine from putrescine
Step 1 of 1: diamine N-acetyltransferase (EC 2.3.1.57). Genes: SAT1 (A0A8C8Z8J9)
  an alkane-alpha,omega-diamine + acetyl-CoA = an N-acetylalkane-alpha,omega-diamine + CoA + H(+) [RHEA:11116]
  spermidine + acetyl-CoA = N(1)-acetylspermidine + CoA + H(+) [RHEA:28150]
  spermine + acetyl-CoA = N(1)-acetylspermine + CoA + H(+) [RHEA:33099]
Step 1 of 1: diamine N-acetyltransferase (EC 2.3.1.57). Genes: SAT1 (A0A8C9DI41)
  an alkane-alpha,omega-diamine + acetyl-CoA = an N-acetylalkane-alpha,omega-diamine + CoA + H(+) [RHEA:11116]
  spermine + acetyl-CoA = N(1)-acetylspermine + CoA + H(+) [RHEA:33099]
  spermidine + acetyl-CoA = N(1)-acetylspermidine + CoA + H(+) [RHEA:28150]

Pathway: putrescine degradation (amine and polyamine degradation) in Prolemur simus.
